Pathway: Cysteine and methionine metabolism - Stenomitos frigidus
KEGG pathway sfri00270
Organism: Stenomitos frigidus (Prokaryotes > Bacteria > Cyanobacteriota > Stenomitos)
The steps and any description are KEGG's general ones. This genome's genes are matched to them by orthology.
Only part of this genome's gene assignments is listed here.
Class: Metabolism > Amino acid metabolism

Methionine degradation (module M00035, partly present):
(1) L-Methionine => S-Adenosyl-L-methionine. Orthophosphate + Diphosphate + S-Adenosyl-L-methionine <=> ATP + L-Methionine + H2O (R00177, EC 2.5.1.6). Catalysed by S-adenosylmethionine synthetase: metK (RBJ76_19320).
(2) S-Adenosyl-L-methionine => S-Adenosyl-L-homocysteine. S-Adenosyl-L-methionine + DNA cytosine <=> S-Adenosyl-L-homocysteine + 5-Methylcytosine in DNA (R04858, EC 2.1.1.37). Catalysed by DNA (cytosine-5)-methyltransferase 1: RBJ76_04200, RBJ76_17760, RBJ76_27060, RBJ76_27865.
(3) S-Adenosyl-L-homocysteine => L-Homocysteine. S-Adenosyl-L-homocysteine + H2O <=> Adenosine + L-Homocysteine (R00192, EC 3.13.2.1). Catalysed by adenosylhomocysteinase: ahcY (RBJ76_13915).
(4) L-Serine + L-Homocysteine => L-Cystathionine. Reaction R01290.

Further reactions:
- 5'-Methylthioadenosine => S-Methyl-5-thio-D-ribose 1-phosphate. 5'-Methylthioadenosine + Orthophosphate <=> Adenine + S-Methyl-5-thio-D-ribose 1-phosphate (R01402, EC 2.4.2.28). Catalysed by purine-nucleoside/S-methyl-5'-thioadenosine phosphorylase / adenosine deaminase: pgeF (RBJ76_05460).
- S-Methyl-5-thio-D-ribose 1-phosphate <=> S-Methyl-5-thio-D-ribulose 1-phosphate (R04420, EC 5.3.1.23). Catalysed by methylthioribose-1-phosphate isomerase: mtnA (RBJ76_17065).
- 4-Phospho-L-aspartate => L-Aspartate 4-semialdehyde. L-Aspartate 4-semialdehyde + Orthophosphate + NADP+ <=> 4-Phospho-L-aspartate + NADPH + H+ (R02291, EC 1.2.1.11). Catalysed by aspartate-semialdehyde dehydrogenase: RBJ76_24790.
- L-Homoserine <=> O-Succinyl-L-homoserine. Succinyl-CoA + L-Homoserine <=> CoA + O-Succinyl-L-homoserine (R01777, EC 2.3.1.46). Catalysed by homoserine O-acetyltransferase/O-succinyltransferase: RBJ76_04160.
- L-Homoserine => O-Phospho-L-homoserine. ATP + L-Homoserine <=> ADP + O-Phospho-L-homoserine (R01771, EC 2.7.1.39). Catalysed by homoserine kinase: thrB (RBJ76_10385).
- L-Homocysteine => L-Methionine. 5-Methyltetrahydrofolate + L-Homocysteine <=> Tetrahydrofolate + L-Methionine (R00946, EC 2.1.1.13). Catalysed by 5-methyltetrahydrofolate--homocysteine methyltransferase: metH (RBJ76_01925).
- L-Serine <=> O-Acetyl-L-serine. L-Serine + Acetyl-CoA <=> O-Acetyl-L-serine + CoA (R00586, EC 2.3.1.30). Catalysed by serine O-acetyltransferase: cysE (RBJ76_05745).
- L-Aspartate 4-semialdehyde => L-Homocysteine. Hydrogen sulfide + L-Aspartate 4-semialdehyde + 2 Reduced ferredoxin + 2 H+ <=> L-Homocysteine + H2O + 2 Oxidized ferredoxin (R12505, EC 2.8.1.16). Catalysed by L-aspartate semialdehyde sulfurtransferase ferredoxin: RBJ76_02830.
- L-Homoserine => O-Acetyl-L-homoserine. Acetyl-CoA + L-Homoserine <=> CoA + O-Acetyl-L-homoserine (R01776, EC 2.3.1.31). Catalysed by homoserine O-acetyltransferase/O-succinyltransferase: RBJ76_04160.
- 2-Oxobutanoate <=> (S)-2-Aminobutanoate. (S)-2-Aminobutanoate + 2-Oxoglutarate <=> 2-Oxobutanoate + L-Glutamate (R10991, EC 2.6.1.42). Catalysed by branched-chain amino acid aminotransferase: RBJ76_25370.
- 3-Sulfino-L-alanine => 3-Sulfinylpyruvate. 3-Sulfino-L-alanine + 2-Oxoglutarate <=> 3-Sulfinylpyruvate + L-Glutamate (R02619, EC 2.6.1.1). Catalysed by aspartate aminotransferase: RBJ76_11035.
- L-Cysteine <=> Mercaptopyruvate. L-Cysteine + 2-Oxoglutarate <=> Mercaptopyruvate + Glutamate (R00896, EC 2.6.1.1). Catalysed by aspartate aminotransferase: RBJ76_11035.
- L-Cysteate <=> 3-Sulfopyruvate. L-Cysteate + 2-Oxoglutarate <=> 3-Sulfopyruvate + L-Glutamate (R02433, EC 2.6.1.1). Catalysed by aspartate aminotransferase: RBJ76_11035.
- 3-Phosphonooxypyruvate <=> 3-Phospho-D-glycerate. 3-Phospho-D-glycerate + NAD+ <=> 3-Phosphonooxypyruvate + NADH + H+ (R01513, EC 1.1.1.95). Catalysed by D-3-phosphoglycerate dehydrogenase / 2-oxoglutarate reductase: serA (RBJ76_27680).
- (2R)-3-Sulfolactate <=> 3-Sulfopyruvate. (2R)-3-Sulfolactate + NAD+ <=> 3-Sulfopyruvate + NADH + H+ (R07136, EC 1.1.1.37). Catalysed by malate dehydrogenase: mdh (RBJ76_14815).

Modules complete in this genome:
- Cysteine biosynthesis, serine => cysteine (M00021)
